Organism: Commensalibacter papalotli (ex Servin-Garciduenas et al. 2014). Proteins placed by automatic annotation (unreviewed entries).

Member: enoyl-[acyl-carrier-protein] reductase (NADH) (EC 1.3.1.9). Genes: COMX_07880 (W7DSJ8)
  a 2,3-saturated acyl-[ACP] + NAD(+) = a (2E)-enoyl-[ACP] + NADH + H(+) [RHEA:10240]
Member: beta-ketoacyl-[acyl-carrier-protein] synthase III (EC 2.3.1.180). Genes: fabH (COMX_02665, W7DUH9)
  malonyl-[ACP] + acetyl-CoA + H(+) = 3-oxobutanoyl-[ACP] + CO2 + CoA [RHEA:12080]
Member: 3-oxoacyl-[acyl-carrier-protein] reductase (EC 1.1.1.100). Genes: COMX_07055 (W7DK72)
  a (3R)-hydroxyacyl-[ACP] + NADP(+) = a 3-oxoacyl-[ACP] + NADPH + H(+) [RHEA:17397]
Member: beta-ketoacyl-[acyl-carrier-protein] synthase I (EC 2.3.1.41); beta-ketoacyl-[acyl-carrier-protein] synthase II (EC 2.3.1.179). Genes: COMX_07045 (W7DS59)
  a fatty acyl-[ACP] + malonyl-[ACP] + H(+) = a 3-oxoacyl-[ACP] + holo-[ACP] + CO2 [RHEA:22836]
  (9Z)-hexadecenoyl-[ACP] + malonyl-[ACP] + H(+) = 3-oxo-(11Z)-octadecenoyl-[ACP] + holo-[ACP] + CO2 [RHEA:55040]
Other members. Genes: COMX_08450 (W7DZ77), acpP (COMX_07050, W7E3V9)

Pathway: fatty acid biosynthesis (lipid metabolism) in Commensalibacter papalotli (ex Servin-Garciduenas et al. 2014).
